EMBL GEMs Pseudoxanthomonas suwonensis 11 1: Transport, Inner Membrane
Organism: Pseudoxanthomonas suwonensis 11 1
114 reactions and 44 genes.
The model file names no subsystems; reactions are grouped by the subsystem or pathway that their identifiers have in BiGG, VMH, KEGG or MetaCyc, so a group may be only a fragment of its pathway.

1. 1,2 diacylglycerol transport via flipping (periplasm to cytoplasm, n-C14:0) (12DGR140tipp)
   1,2-Diacyl-sn-glycerol (ditetradecanoyl, n-C14:0) [periplasm] => 1,2-Diacyl-sn-glycerol (ditetradecanoyl, n-C14:0) [cytosol]

2. 1,2 diacylglycerol transport via flipping (periplasm to cytoplasm, n-C14:1) (12DGR141tipp)
   1,2-Diacyl-sn-glycerol (ditetradec-7-enoyl, n-C14:1) [periplasm] => 1,2-Diacyl-sn-glycerol (ditetradec-7-enoyl, n-C14:1) [cytosol]

3. 1,2 diacylglycerol transport via flipping (periplasm to cytoplasm, n-C16:1) (12DGR161tipp)
   1,2-Diacyl-sn-glycerol (dihexadec-9-enoyl, n-C16:1) [periplasm] => 1,2-Diacyl-sn-glycerol (dihexadec-9-enoyl, n-C16:1) [cytosol]

4. 1,2 diacylglycerol transport via flipping (periplasm to cytoplasm, n-C18:1) (12DGR181tipp)
   1,2-Diacyl-sn-glycerol (dioctadec-11-enoyl, n-C18:1) [periplasm] => 1,2-Diacyl-sn-glycerol (dioctadec-11-enoyl, n-C18:1) [cytosol]

5. 2-Acyl-sn-glycero-3-phosphoethanolamine (n-C12:0) transporter via facilitated diffusion (periplasm) (2AGPE120tipp)
   2-Acyl-sn-glycero-3-phosphoethanolamine (n-C12:0) [periplasm] => 2-Acyl-sn-glycero-3-phosphoethanolamine (n-C12:0) [cytosol]

6. 2-Acyl-sn-glycero-3-phosphoethanolamine (n-C14:0) transporter via facilitated diffusion (periplasm) (2AGPE140tipp)
   2-Acyl-sn-glycero-3-phosphoethanolamine (n-C14:0) [periplasm] => 2-Acyl-sn-glycero-3-phosphoethanolamine (n-C14:0) [cytosol]

7. 2-Acyl-sn-glycero-3-phosphoethanolamine (n-C14:1) transporter via facilitated diffusion (periplasm) (2AGPE141tipp)
   2-Acyl-sn-glycero-3-phosphoethanolamine (n-C14:1) [periplasm] => 2-Acyl-sn-glycero-3-phosphoethanolamine (n-C14:1) [cytosol]

8. 2-Acyl-sn-glycero-3-phosphoethanolamine (n-C16:0) transporter via facilitated diffusion (periplasm) (2AGPE160tipp)
   2-Acyl-sn-glycero-3-phosphoethanolamine (n-C16:0) [periplasm] => 2-Acyl-sn-glycero-3-phosphoethanolamine (n-C16:0) [cytosol]

9. 2-Acyl-sn-glycero-3-phosphoethanolamine (n-C16:1) transporter via facilitated diffusion (periplasm) (2AGPE161tipp)
   2-Acyl-sn-glycero-3-phosphoethanolamine (n-C16:1) [periplasm] => 2-Acyl-sn-glycero-3-phosphoethanolamine (n-C16:1) [cytosol]

10. 2-Acyl-sn-glycero-3-phosphoethanolamine (n-C18:0) transporter via facilitated diffusion (periplasm) (2AGPE180tipp)
   2-Acyl-sn-glycero-3-phosphoethanolamine (n-C18:0) [periplasm] => 2-Acyl-sn-glycero-3-phosphoethanolamine (n-C18:0) [cytosol]

11. 2-Acyl-sn-glycero-3-phosphoethanolamine (n-C18:1) transporter via facilitated diffusion (periplasm) (2AGPE181tipp)
   2-Acyl-sn-glycero-3-phosphoethanolamine (n-C18:1) [periplasm] => 2-Acyl-sn-glycero-3-phosphoethanolamine (n-C18:1) [cytosol]

12. 2-Acyl-sn-glycero-3-phosphoglycerol (n-C12:0) transporter via facilitated diffusion (periplasm) (2AGPG120tipp)
   2-Acyl-sn-glycero-3-phosphoglycerol (n-C12:0) [periplasm] => 2-Acyl-sn-glycero-3-phosphoglycerol (n-C12:0) [cytosol]

13. 2-Acyl-sn-glycero-3-phosphoglycerol (n-C14:0) transporter via facilitated diffusion (periplasm) (2AGPG140tipp)
   2-Acyl-sn-glycero-3-phosphoglycerol (n-C14:0) [periplasm] => 2-Acyl-sn-glycero-3-phosphoglycerol (n-C14:0) [cytosol]

14. 2-Acyl-sn-glycero-3-phosphoglycerol (n-C14:1) transporter via facilitated diffusion (periplasm) (2AGPG141tipp)
   2-Acyl-sn-glycero-3-phosphoglycerol (n-C14:1) [periplasm] => 2-Acyl-sn-glycero-3-phosphoglycerol (n-C14:1) [cytosol]

15. 2-Acyl-sn-glycero-3-phosphoglycerol (n-C16:0) transporter via facilitated diffusion (periplasm) (2AGPG160tipp)
   2-Acyl-sn-glycero-3-phosphoglycerol (n-C16:0) [periplasm] => 2-Acyl-sn-glycero-3-phosphoglycerol (n-C16:0) [cytosol]

16. 2-Acyl-sn-glycero-3-phosphoglycerol (n-C16:1) transporter via facilitated diffusion (periplasm) (2AGPG161tipp)
   2-Acyl-sn-glycero-3-phosphoglycerol (n-C16:1) [periplasm] => 2-Acyl-sn-glycero-3-phosphoglycerol (n-C16:1) [cytosol]

17. 2-Acyl-sn-glycero-3-phosphoglycerol (n-C18:0) transporter via facilitated diffusion (periplasm) (2AGPG180tipp)
   2-Acyl-sn-glycero-3-phosphoglycerol (n-C18:0) [periplasm] => 2-Acyl-sn-glycero-3-phosphoglycerol (n-C18:0) [cytosol]

18. 2-Acyl-sn-glycero-3-phosphoglycerol (n-C18:1) transporter via facilitated diffusion (periplasm) (2AGPG181tipp)
   2-Acyl-sn-glycero-3-phosphoglycerol (n-C18:1) [periplasm] => 2-Acyl-sn-glycero-3-phosphoglycerol (n-C18:1) [cytosol]

19. 3OXOADPt LPAREN pp RPAREN (3OXOADPt_pp)
   H+ [periplasm] + 3-Oxoadipate [periplasm] <=> H+ [cytosol] + 3-Oxoadipate [cytosol]

20. 4-hydroxybenzoaldehyde transport in via proton symport  (periplasm) (4HBALDt2pp)
   H+ [periplasm] + 4-Hydroxybenzaldehyde [periplasm] => H+ [cytosol] + 4-Hydroxybenzaldehyde [cytosol]

21. 4 hydroxyphenylacetate transport in via proton symport periplasm (4HOXPACt2pp)
   H+ [periplasm] + 4-Hydroxyphenylacetate [periplasm] => H+ [cytosol] + 4-Hydroxyphenylacetate [cytosol]
   Genes: WP_013535398.1

22. 5-Dehydro-D-gluconate transport via proton symport, reversible (periplasm) (5DGLCNt2rpp)
   5-Dehydro-D-gluconate [periplasm] + H+ [periplasm] <=> 5-Dehydro-D-gluconate [cytosol] + H+ [cytosol]
   Genes: WP_013536567.1

23. Acetate reversible transport via proton symport (periplasm) (ACt2rpp)
   Acetate [periplasm] + H+ [periplasm] <=> Acetate [cytosol] + H+ [cytosol]
   Genes: WP_013534465.1

24. Adenine transport via proton symport (reversible) (periplasm) (ADEt2rpp)
   Adenine [periplasm] + H+ [periplasm] <=> Adenine [cytosol] + H+ [cytosol]
   Genes: WP_013534299.1

25. 2-oxoglutarate reversible transport via symport (periplasm) (AKGt2rpp)
   2-Oxoglutarate [periplasm] + H+ [periplasm] <=> 2-Oxoglutarate [cytosol] + H+ [cytosol]
   Genes: WP_013536419.1

26. D-alanyl-D-alanine (DalaDala) transport via ABC system (periplasm) (ALAALAabcpp)
   ATP [cytosol] + H2O [cytosol] + D-Alanyl-D-alanine [periplasm] => ADP [cytosol] + D-Alanyl-D-alanine [cytosol] + H+ [cytosol] + Phosphate [cytosol]

27. Arsenite transporter via sodium antiport (periplasm) (ASO3t4pp)
   Arsenite [cytosol] + Sodium [periplasm] => Sodium [cytosol] + Arsenite [periplasm]
   Genes: WP_041763835.1

28. Aspartate transport via proton symport (2 H) (periplasm) (ASPt2_2pp)
   L-Aspartate [periplasm] + 2 H+ [periplasm] => L-Aspartate [cytosol] + 2 H+ [cytosol]
   Genes: WP_013534465.1

29. L-aspartate transport in via proton symport (periplasm) (ASPt2pp)
   L-Aspartate [periplasm] + H+ [periplasm] => L-Aspartate [cytosol] + H+ [cytosol]
   Genes: WP_049782408.1

30. Benzoate transport in via proton symport (periplasm) (BZt1pp)
   H+ [periplasm] + Benzoate [periplasm] => H+ [cytosol] + Benzoate [cytosol]
   Genes: WP_013534465.1

31. L-Cysteinylglycine (Cys-Gly) transport via ABC system (periplasm) (CGLYabcpp)
   ATP [cytosol] + H2O [cytosol] + Cys-Gly [periplasm] => ADP [cytosol] + Cys-Gly [cytosol] + H+ [cytosol] + Phosphate [cytosol]

32. CO2 transporter via diffusion (periplasm) (CO2tpp)
   CO2 [periplasm] <=> CO2 [cytosol]
   Genes: none (spontaneous)

33. L-carnitine outward transport (H+ antiport) (CRNt2rpp)
   L-Carnitine [periplasm] + H+ [periplasm] <=> L-Carnitine [cytosol] + H+ [cytosol]
   Genes: WP_013533929.1

34. Chromate transport via ABC system (periplasm) (CRO4abcpp)
   ATP [cytosol] + H2O [cytosol] + Chromate [periplasm] => ADP [cytosol] + H+ [cytosol] + Phosphate [cytosol] + Chromate [cytosol]
   Genes: WP_013535927.1 and WP_013535930.1 and WP_041764130.1 and WP_049782448.1

35. D-alanine transport in via proton symport (periplasm) (DALAt2pp)
   D-Alanine [periplasm] + H+ [periplasm] => D-Alanine [cytosol] + H+ [cytosol]

36. Ethanol reversible transport via diffusion (periplasm) (ETOHtrpp)
   Ethanol [periplasm] <=> Ethanol [cytosol]
   Genes: none (spontaneous)

37. Fatty-acid--CoA ligase (isobutanoate transport via vectoral Co-A coupling) (FACOAL40It2pp)
   ATP [cytosol] + CoA [cytosol] + H+ [periplasm] + Isobutyrate [periplasm] => AMP [cytosol] + H+ [cytosol] + Diphosphate [cytosol] + Isobutyryl-CoA [cytosol]

38. Iron (II) transport via ABC system (GTP) (periplasm) (FE2Gabcpp)
   GTP [cytosol] + H2O [cytosol] + Fe2+ [periplasm] => Fe2+ [cytosol] + GDP [cytosol] + H+ [cytosol] + Phosphate [cytosol]
   Genes: WP_013535651.1

39. Iron (III) transport via ABC system (GTP) (periplasm) (FE3Gabcpp)
   GTP [cytosol] + H2O [cytosol] + Fe3+ [periplasm] => Fe3+ [cytosol] + GDP [cytosol] + H+ [cytosol] + Phosphate [cytosol]
   Genes: WP_013535651.1

40. Enterochelin transport (secretion) (FEENTERtpp)
   Enterochelin [cytosol] + H+ [periplasm] => H+ [cytosol] + Enterochelin [periplasm]
   Genes: WP_013534897.1

41. Fumarate transport via proton symport (2 H) (periplasm) (FUMt2_2pp)
   Fumarate [periplasm] + 2 H+ [periplasm] => Fumarate [cytosol] + 2 H+ [cytosol]
   Genes: WP_013534465.1

42. D-galactose transport via ABC system (periplasm) (GALabcpp), EC 3.6.3.17
   ATP [cytosol] + H2O [cytosol] + D-Galactose [periplasm] => ADP [cytosol] + D-Galactose [cytosol] + H+ [cytosol] + Phosphate [cytosol]
   Genes: WP_013534565.1 and WP_013534566.1 and WP_013534567.1 and WP_013534568.1

43. D-galactose transport in via proton symport (periplasm) (GALt2pp)
   D-Galactose [periplasm] + H+ [periplasm] => D-Galactose [cytosol] + H+ [cytosol]
   Genes: WP_049782467.1

44. D-galacturonate transport via proton symport, reversible (periplasm) (GALURt2rpp)
   D-Galacturonate [periplasm] + H+ [periplasm] <=> D-Galacturonate [cytosol] + H+ [cytosol]
   Genes: WP_013536558.1

45. D-gluconate transport via proton symport, reversible (periplasm) (GLCNt2rpp)
   D-Gluconate [periplasm] + H+ [periplasm] <=> D-Gluconate [cytosol] + H+ [cytosol]
   Genes: WP_013536567.1

46. D-glucose transport in via proton symport (periplasm) (GLCt2pp)
   D-Glucose [periplasm] + H+ [periplasm] => D-Glucose [cytosol] + H+ [cytosol]
   Genes: WP_013534728.1 or WP_049782467.1

47. D-glucuronate transport via proton symport, reversible (periplasm) (GLCURt2rpp)
   D-Glucuronate [periplasm] + H+ [periplasm] <=> D-Glucuronate [cytosol] + H+ [cytosol]
   Genes: WP_013536558.1

48. L-glutamate transport via proton symport, reversible (periplasm) (GLUt2rpp)
   L-Glutamate [periplasm] + H+ [periplasm] <=> L-Glutamate [cytosol] + H+ [cytosol]
   Genes: WP_049782408.1

49. Glycerol-3-phosphate : phosphate antiporter (periplasm) (GLYC3Pt6pp)
   Phosphate [cytosol] + Glycerol 3-phosphate [periplasm] => Glycerol 3-phosphate [cytosol] + Phosphate [periplasm]

50. Glutathione export via ABC system (cytoplasm to periplasm) (GTHRDabc2pp)
   ATP [cytosol] + Reduced glutathione [cytosol] + H2O [cytosol] => ADP [cytosol] + H+ [cytosol] + Phosphate [cytosol] + Reduced glutathione [periplasm]

51. H2O transport via diffusion (periplasm) (H2Otpp)
   H2O [periplasm] <=> H2O [cytosol]
   Genes: none (spontaneous)

52. Hexanoate transport via proton symport, reversible (periplasm) (HEXt2rpp)
   H+ [periplasm] + Hexanoate (n-C6:0) [periplasm] <=> H+ [cytosol] + Hexanoate (n-C6:0) [cytosol]

53. L-idonate transport via proton symport, reversible (periplasm) (IDONt2rpp), EC 3.6.3
   H+ [periplasm] + L-Idonate [periplasm] <=> H+ [cytosol] + L-Idonate [cytosol]
   Genes: WP_013536567.1

54. Na+/myo-inositol symporter (periplasm) (INOSTt4pp)
   Myo-Inositol [periplasm] + Sodium [periplasm] => Myo-Inositol [cytosol] + Sodium [cytosol]
   Genes: WP_013533764.1

55. KDO(2)-lipid IV A transport via ABC system (periplasm) (K2L4Aabcpp)
   ATP [cytosol] + H2O [cytosol] + KDO(2)-lipid IV(A) [cytosol] => ADP [cytosol] + H+ [cytosol] + Phosphate [cytosol] + KDO(2)-lipid IV(A) [periplasm]
   Genes: WP_013534994.1 or WP_013535015.1

56. Lactose transport via proton aniport (periplasm) (LCTSt3ipp)
   Lactose [cytosol] + H+ [periplasm] => H+ [cytosol] + Lactose [periplasm]
   Genes: WP_041764164.1

57. Malate transport via proton symport (2 H) (periplasm) (MALt2_2pp)
   2 H+ [periplasm] + L-Malate [periplasm] => 2 H+ [cytosol] + L-Malate [cytosol]
   Genes: WP_013534465.1

58. Methanol reversible transport via diffusion (periplasm) (MEOHtrpp)
   Methanol [periplasm] <=> Methanol [cytosol]
   Genes: none (spontaneous)

59. Oxalate:Formate antiporter (periplasm) (OXFOt4pp)
   Formate [cytosol] + Oxalate [periplasm] <=> Oxalate [cytosol] + Formate [periplasm]
   Genes: WP_013535913.1

60. Phosphatidate transport via ABC system (n-C12:0, periplasm) (PA120abcpp)
   ATP [cytosol] + H2O [cytosol] + 1,2-didodecanoyl-sn-glycerol 3-phosphate [cytosol] => ADP [cytosol] + H+ [cytosol] + Phosphate [cytosol] + 1,2-didodecanoyl-sn-glycerol 3-phosphate [periplasm]
   Genes: WP_013534994.1 or WP_013535015.1

61. Phosphatidate transport via ABC system (n-C14:0, periplasm) (PA140abcpp)
   ATP [cytosol] + H2O [cytosol] + 1,2-ditetradecanoyl-sn-glycerol 3-phosphate [cytosol] => ADP [cytosol] + H+ [cytosol] + Phosphate [cytosol] + 1,2-ditetradecanoyl-sn-glycerol 3-phosphate [periplasm]
   Genes: WP_013534994.1 or WP_013535015.1

62. Phosphatidate transport via ABC system (n-C14:1, periplasm) (PA141abcpp)
   ATP [cytosol] + H2O [cytosol] + 1,2-ditetradec-7-enoyl-sn-glycerol 3-phosphate [cytosol] => ADP [cytosol] + H+ [cytosol] + Phosphate [cytosol] + 1,2-ditetradec-7-enoyl-sn-glycerol 3-phosphate [periplasm]
   Genes: WP_013534994.1 or WP_013535015.1

63. Phosphatidate transport via ABC system (n-C16:0, periplasm) (PA160abcpp)
   ATP [cytosol] + H2O [cytosol] + 1,2-dihexadecanoyl-sn-glycerol 3-phosphate [cytosol] => ADP [cytosol] + H+ [cytosol] + Phosphate [cytosol] + 1,2-dihexadecanoyl-sn-glycerol 3-phosphate [periplasm]
   Genes: WP_013534994.1 or WP_013535015.1

64. Phosphatidate transport via ABC system (n-C16:1, periplasm) (PA161abcpp)
   ATP [cytosol] + H2O [cytosol] + 1,2-dihexadec-9-enoyl-sn-glycerol 3-phosphate [cytosol] => ADP [cytosol] + H+ [cytosol] + Phosphate [cytosol] + 1,2-dihexadec-9-enoyl-sn-glycerol 3-phosphate [periplasm]
   Genes: WP_013534994.1 or WP_013535015.1

65. Phosphatidate transport via ABC system (n-C18:0, periplasm) (PA180abcpp)
   ATP [cytosol] + H2O [cytosol] + 1,2-dioctadecanoyl-sn-glycerol 3-phosphate [cytosol] => ADP [cytosol] + H+ [cytosol] + Phosphate [cytosol] + 1,2-dioctadecanoyl-sn-glycerol 3-phosphate [periplasm]
   Genes: WP_013534994.1 or WP_013535015.1

66. Phosphatidate transport via ABC system (n-C18:1, periplasm) (PA181abcpp)
   ATP [cytosol] + H2O [cytosol] + 1,2-dioctadec-11-enoyl-sn-glycerol 3-phosphate [cytosol] => ADP [cytosol] + H+ [cytosol] + Phosphate [cytosol] + 1,2-dioctadec-11-enoyl-sn-glycerol 3-phosphate [periplasm]
   Genes: WP_013534994.1 or WP_013535015.1

67. Phenylacetic acid transport via sodium symport MSF (PACt3)
   Sodium [periplasm] + Phenylacetic acid [periplasm] <=> Sodium [cytosol] + Phenylacetic acid [cytosol]

68. Phosphatidylethanolamine transport via ABC system (n-C12:0, periplasm) (PE120abcpp)
   ATP [cytosol] + H2O [cytosol] + Phosphatidylethanolamine (didodecanoyl, n-C12:0) [cytosol] => ADP [cytosol] + H+ [cytosol] + Phosphate [cytosol] + Phosphatidylethanolamine (didodecanoyl, n-C12:0) [periplasm]
   Genes: WP_013534994.1 or WP_013535015.1

69. Phosphatidylethanolamine transport via ABC system (n-C14:0, periplasm) (PE140abcpp)
   ATP [cytosol] + H2O [cytosol] + Phosphatidylethanolamine (ditetradecanoyl, n-C14:0) [cytosol] => ADP [cytosol] + H+ [cytosol] + Phosphate [cytosol] + Phosphatidylethanolamine (ditetradecanoyl, n-C14:0) [periplasm]
   Genes: WP_013534994.1 or WP_013535015.1

70. Phosphatidylethanolamine transport via ABC system (n-C14:1, periplasm) (PE141abcpp)
   ATP [cytosol] + H2O [cytosol] + Phosphatidylethanolamine (ditetradec-7-enoyl, n-C14:1) [cytosol] => ADP [cytosol] + H+ [cytosol] + Phosphate [cytosol] + Phosphatidylethanolamine (ditetradec-7-enoyl, n-C14:1) [periplasm]
   Genes: WP_013534994.1 or WP_013535015.1

71. Phosphatidylethanolamine transport via ABC system (n-C16:0, periplasm) (PE160abcpp)
   ATP [cytosol] + H2O [cytosol] + Phosphatidylethanolamine (dihexadecanoyl, n-C16:0) [cytosol] => ADP [cytosol] + H+ [cytosol] + Phosphate [cytosol] + Phosphatidylethanolamine (dihexadecanoyl, n-C16:0) [periplasm]
   Genes: WP_013534994.1 or WP_013535015.1

72. Phosphatidylethanolamine transport via ABC system (n-C16:1, periplasm) (PE161abcpp)
   ATP [cytosol] + H2O [cytosol] + Phosphatidylethanolamine (dihexadec-9enoyl, n-C16:1) [cytosol] => ADP [cytosol] + H+ [cytosol] + Phosphate [cytosol] + Phosphatidylethanolamine (dihexadec-9enoyl, n-C16:1) [periplasm]
   Genes: WP_013534994.1 or WP_013535015.1

73. Phosphatidylethanolamine transport via ABC system (n-C18:0, periplasm) (PE180abcpp)
   ATP [cytosol] + H2O [cytosol] + Phosphatidylethanolamine (dioctadecanoyl, n-C18:0) [cytosol] => ADP [cytosol] + H+ [cytosol] + Phosphate [cytosol] + Phosphatidylethanolamine (dioctadecanoyl, n-C18:0) [periplasm]
   Genes: WP_013534994.1 or WP_013535015.1

74. Phosphatidylethanolamine transport via ABC system (n-C18:1, periplasm) (PE181abcpp)
   ATP [cytosol] + H2O [cytosol] + Phosphatidylethanolamine (dioctadec-11-enoyl, n-C18:1) [cytosol] => ADP [cytosol] + H+ [cytosol] + Phosphate [cytosol] + Phosphatidylethanolamine (dioctadec-11-enoyl, n-C18:1) [periplasm]
   Genes: WP_013534994.1 or WP_013535015.1

75. Phosphatidylglycerol transport via ABC system (n-C12:0, periplasm) (PG120abcpp)
   ATP [cytosol] + H2O [cytosol] + Phosphatidylglycerol (didodecanoyl, n-C12:0) [cytosol] => ADP [cytosol] + H+ [cytosol] + Phosphate [cytosol] + Phosphatidylglycerol (didodecanoyl, n-C12:0) [periplasm]
   Genes: WP_013534994.1 or WP_013535015.1

76. Phosphatidylglycerol transport via ABC system (n-C14:0, periplasm) (PG140abcpp)
   ATP [cytosol] + H2O [cytosol] + Phosphatidylglycerol (ditetradecanoyl, n-C14:0) [cytosol] => ADP [cytosol] + H+ [cytosol] + Phosphate [cytosol] + Phosphatidylglycerol (ditetradecanoyl, n-C14:0) [periplasm]
   Genes: WP_013534994.1 or WP_013535015.1

77. Phosphatidylglycerol transport via ABC system (n-C14:1, periplasm) (PG141abcpp)
   ATP [cytosol] + H2O [cytosol] + Phosphatidylglycerol (ditetradec-7-enoyl, n-C14:1) [cytosol] => ADP [cytosol] + H+ [cytosol] + Phosphate [cytosol] + Phosphatidylglycerol (ditetradec-7-enoyl, n-C14:1) [periplasm]
   Genes: WP_013534994.1 or WP_013535015.1

78. Phosphatidylglycerol transport via ABC system (n-C16:0, periplasm) (PG160abcpp)
   ATP [cytosol] + H2O [cytosol] + Phosphatidylglycerol (dihexadecanoyl, n-C16:0) [cytosol] => ADP [cytosol] + H+ [cytosol] + Phosphate [cytosol] + Phosphatidylglycerol (dihexadecanoyl, n-C16:0) [periplasm]
   Genes: WP_013534994.1 or WP_013535015.1

79. Phosphatidylglycerol transport via ABC system (n-C16:1, periplasm) (PG161abcpp)
   ATP [cytosol] + H2O [cytosol] + Phosphatidylglycerol (dihexadec-9-enoyl, n-C16:1) [cytosol] => ADP [cytosol] + H+ [cytosol] + Phosphate [cytosol] + Phosphatidylglycerol (dihexadec-9-enoyl, n-C16:1) [periplasm]
   Genes: WP_013534994.1 or WP_013535015.1

80. Phosphatidylglycerol transport via ABC system (n-C18:0, periplasm) (PG180abcpp)
   ATP [cytosol] + H2O [cytosol] + Phosphatidylglycerol (dioctadecanoyl, n-C18:0) [cytosol] => ADP [cytosol] + H+ [cytosol] + Phosphate [cytosol] + Phosphatidylglycerol (dioctadecanoyl, n-C18:0) [periplasm]
   Genes: WP_013534994.1 or WP_013535015.1

81. Phosphatidylglycerol transport via ABC system (n-C18:1, periplasm) (PG181abcpp)
   ATP [cytosol] + H2O [cytosol] + Phosphatidylglycerol (dioctadec-11-enoyl, n-C18:1) [cytosol] => ADP [cytosol] + H+ [cytosol] + Phosphate [cytosol] + Phosphatidylglycerol (dioctadec-11-enoyl, n-C18:1) [periplasm]
   Genes: WP_013534994.1 or WP_013535015.1

82. Phosphatidylglycerophosphate transport via ABC system (n-C12:0, periplasm) (PGP120abcpp)
   ATP [cytosol] + H2O [cytosol] + Phosphatidylglycerophosphate (didodecanoyl, n-C12:0) [cytosol] => ADP [cytosol] + H+ [cytosol] + Phosphate [cytosol] + Phosphatidylglycerophosphate (didodecanoyl, n-C12:0) [periplasm]
   Genes: WP_013534994.1 or WP_013535015.1

83. Phosphatidylglycerophosphate transport via ABC system (n-C14:0, periplasm) (PGP140abcpp)
   ATP [cytosol] + H2O [cytosol] + Phosphatidylglycerophosphate (ditetradecanoyl, n-C14:0) [cytosol] => ADP [cytosol] + H+ [cytosol] + Phosphate [cytosol] + Phosphatidylglycerophosphate (ditetradecanoyl, n-C14:0) [periplasm]
   Genes: WP_013534994.1 or WP_013535015.1

84. Phosphatidylglycerophosphate transport via ABC system (n-C14:1, periplasm) (PGP141abcpp)
   ATP [cytosol] + H2O [cytosol] + Phosphatidylglycerophosphate (ditetradec-7-enoyl, n-C14:1) [cytosol] => ADP [cytosol] + H+ [cytosol] + Phosphate [cytosol] + Phosphatidylglycerophosphate (ditetradec-7-enoyl, n-C14:1) [periplasm]
   Genes: WP_013534994.1 or WP_013535015.1

85. Phosphatidylglycerophosphate transport via ABC system (n-C16:0, periplasm) (PGP160abcpp)
   ATP [cytosol] + H2O [cytosol] + Phosphatidylglycerophosphate (dihexadecanoyl, n-C16:0) [cytosol] => ADP [cytosol] + H+ [cytosol] + Phosphate [cytosol] + Phosphatidylglycerophosphate (dihexadecanoyl, n-C16:0) [periplasm]
   Genes: WP_013534994.1 or WP_013535015.1

86. Phosphatidylglycerophosphate transport via ABC system (n-C16:1, periplasm) (PGP161abcpp)
   ATP [cytosol] + H2O [cytosol] + Phosphatidylglycerophosphate (dihexadec-9-enoyl, n-C16:1) [cytosol] => ADP [cytosol] + H+ [cytosol] + Phosphate [cytosol] + Phosphatidylglycerophosphate (dihexadec-9-enoyl, n-C16:1) [periplasm]
   Genes: WP_013534994.1 or WP_013535015.1

87. Phosphatidylglycerophosphate transport via ABC system (n-C18:0, periplasm) (PGP180abcpp)
   ATP [cytosol] + H2O [cytosol] + Phosphatidylglycerophosphate (dioctadecanoyl, n-C18:0) [cytosol] => ADP [cytosol] + H+ [cytosol] + Phosphate [cytosol] + Phosphatidylglycerophosphate (dioctadecanoyl, n-C18:0) [periplasm]
   Genes: WP_013534994.1 or WP_013535015.1

88. Phosphatidylglycerophosphate transport via ABC system (n-C18:1, periplasm) (PGP181abcpp)
   ATP [cytosol] + H2O [cytosol] + Phosphatidylglycerophosphate (dioctadec-11-enoyl, n-C18:1) [cytosol] => ADP [cytosol] + H+ [cytosol] + Phosphate [cytosol] + Phosphatidylglycerophosphate (dioctadec-11-enoyl, n-C18:1) [periplasm]
   Genes: WP_013534994.1 or WP_013535015.1

89. Phosphate transport in via three Na+ symporter (periplasm) (PIt7ipp)
   3 Sodium [periplasm] + Phosphate [periplasm] => 3 Sodium [cytosol] + Phosphate [cytosol]
   Genes: WP_013536700.1

90. Inorganic diphosphatase (one proton translocation) (periplasm) (PPA_1pp), EC 3.6.1.1
   H2O [cytosol] + Diphosphate [cytosol] => 2 Phosphate [cytosol] + H+ [periplasm]
   Genes: WP_013536293.1

91. Na+/Propionate symporter (periplasm) (PPAt4pp)
   Sodium [periplasm] + Propionate (n-C3:0) [periplasm] => Sodium [cytosol] + Propionate (n-C3:0) [cytosol]
   Genes: WP_013536709.1

92. L-proline reversible transport via proton symport (periplasm) (PROt2rpp)
   H+ [periplasm] + L-Proline [periplasm] <=> H+ [cytosol] + L-Proline [cytosol]
   Genes: WP_013533929.1

93. Na+/Proline-L symporter (periplasm) (PROt4pp)
   Sodium [periplasm] + L-Proline [periplasm] => Sodium [cytosol] + L-Proline [cytosol]
   Genes: WP_013536709.1

94. Putrescine transport via ABC system (periplasm) (PTRCabcpp), EC 3.6.3.31
   ATP [cytosol] + H2O [cytosol] + Putrescine [periplasm] => ADP [cytosol] + H+ [cytosol] + Phosphate [cytosol] + Putrescine [cytosol]
   Genes: (WP_013535733.1 and WP_013535734.1 and WP_013535735.1 and WP_013535736.1) or (WP_013535733.1 and WP_013535734.1 and WP_013535735.1 and WP_013535737.1) or (WP_013535733.1 and WP_013535734.1 and WP_013535735.1 and WP_013535738.1) or (WP_013535733.1 and WP_013535734.1 and WP_013535736.1 and WP_013536747.1) or (WP_013535733.1 and WP_013535734.1 and WP_013535737.1 and WP_013536747.1)

95. D-ribose transport via ABC system (periplasm) (RIBabcpp), EC 3.6.3.17
   ATP [cytosol] + H2O [cytosol] + D-Ribose [periplasm] => ADP [cytosol] + H+ [cytosol] + Phosphate [cytosol] + D-Ribose [cytosol]
   Genes: (WP_013534565.1 and WP_013534566.1 and WP_013534567.1) or (WP_013534565.1 and WP_013534566.1 and WP_013534567.1 and WP_013534568.1)

96. Salmochelin S4 transport via ABC system periplasm (SALCHS4abcpp)
   ATP [cytosol] + H2O [cytosol] + Salmochelin-S4 [cytosol] => ADP [cytosol] + H+ [cytosol] + Phosphate [cytosol] + Salmochelin-S4 [periplasm]

97. Sulfite transport via ABC system (periplasm) (SO3abcpp)
   ATP [cytosol] + H2O [cytosol] + Sulfite [periplasm] => ADP [cytosol] + H+ [cytosol] + Phosphate [cytosol] + Sulfite [cytosol]
   Genes: WP_013535927.1 and WP_013535930.1 and WP_041764130.1 and WP_049782448.1

98. D Tartrate facilitated transport periplasm (TARTRDtpp)
   D-tartrate [periplasm] <=> D-tartrate [cytosol]

99. Toluene transport in via proton symport (TOLt2pp)
   H+ [periplasm] + Toluene [periplasm] => H+ [cytosol] + Toluene [cytosol]

100. Uracil transport in via proton symport (periplasm) (URAt2pp)
   H+ [periplasm] + Uracil [periplasm] => H+ [cytosol] + Uracil [cytosol]
   Genes: WP_013536252.1

101. L-arabinose transport via proton symport (periplasm) (ARBt2rpp)
   L-Arabinose [periplasm] + H+ [periplasm] <=> L-Arabinose [cytosol] + H+ [cytosol]
   Genes: WP_049782467.1

102. L-arabinose transport via proton antiport (periplasm) (ARBt3ipp)
   L-Arabinose [cytosol] + H+ [periplasm] => H+ [cytosol] + L-Arabinose [periplasm]
   Genes: WP_041764164.1

103. Arsenate reversible transport via symport (periplasm) (ASO4rt2rpp)
   H+ [periplasm] + Arsenate [periplasm] <=> Arsenate [cytosol] + H+ [cytosol]
   Genes: WP_013535531.1

104. Arsenate transporter via sodium antiport (periplasm) (ASO4t4pp)
   Arsenate [cytosol] + Sodium [periplasm] => Sodium [cytosol] + Arsenate [periplasm]
   Genes: WP_041763835.1

105. D-carnitine outward transport (H+ antiport) (CRNDt2rpp)
   D-Carnitine [periplasm] + H+ [periplasm] <=> D-Carnitine [cytosol] + H+ [cytosol]
   Genes: WP_013533929.1

106. L-carnitine/D-carnitine antiporter (periplasm) (CRNt8pp)
   D-Carnitine [cytosol] + L-Carnitine [periplasm] => L-Carnitine [cytosol] + D-Carnitine [periplasm]

107. D-arabinose transport via proton symport (periplasm) (DARBt2rpp)
   H+ [periplasm] + D Arabinose [periplasm] => H+ [cytosol] + D Arabinose [cytosol]
   Genes: WP_013536087.1 or WP_049782467.1

108. D-arabinose transport via proton antiport (periplasm) (DARBt3ipp)
   H+ [periplasm] + D Arabinose [cytosol] => H+ [cytosol] + D Arabinose [periplasm]
   Genes: WP_013533713.1 or WP_041764164.1

109. Indole transport via proton symport, irreversible (periplasm) (INDOLEt2pp)
   H+ [cytosol] + Indole [cytosol] => H+ [periplasm] + Indole [periplasm]
   Genes: WP_013535129.1 or (WP_013535128.1 and WP_013535129.1) or (WP_013535128.1 and WP_013535129.1 and WP_041763764.1) or (WP_013535129.1 and WP_013535339.1 and WP_041763764.1)

110. Indole transport via proton symport, reversible (periplasm) (INDOLEt2rpp)
   H+ [periplasm] + Indole [periplasm] <=> H+ [cytosol] + Indole [cytosol]

111. Melibiose transport in via symport (periplasm) (MELIBt2pp)
   H+ [periplasm] + Melibiose [periplasm] => H+ [cytosol] + Melibiose [cytosol]

112. Melibiose transport in via antiport (periplasm) (MELIBt3ipp)
   Melibiose [cytosol] + H+ [periplasm] => H+ [cytosol] + Melibiose [periplasm]
   Genes: WP_041764164.1

113. Succinate transport via proton symport (2 H) (periplasm) (SUCCt2_2pp)
   2 H+ [periplasm] + Succinate [periplasm] => 2 H+ [cytosol] + Succinate [cytosol]
   Genes: WP_013534465.1

114. Succinate transport out via proton antiport (periplasm) (SUCCt3pp)
   Succinate [cytosol] + H+ [periplasm] => H+ [cytosol] + Succinate [periplasm]